A KEGG organism pathway
Organism: Xiphias gladius (swordfish) (Eukaryotes > Animals > Fishes > other Teleostei)
The steps and any description are KEGG's general ones. This genome's genes are matched to them by orthology.

## Interactions and regulation (reference wiring, genes placed by orthology)
  Ultra-long-chain omega-hydroxy fatty acid binds the complex of krt8 group (krt8, 120783362 [KRT2], 120783476 [KRT2], 120798115 [KRT2], 120803831 [KRT2], 120803849 [KRT2], si:dkey-222f2.1) + 120790329 [DSG2].

## Genes
  sptlc2b (120789239): serine palmitoyltransferase [K00654; EC 2.3.1.50]
  120795735: serine palmitoyltransferase [K00654; EC 2.3.1.50]
  sptlc3 (120796903): serine palmitoyltransferase [K00654; EC 2.3.1.50]
  sptlc1 (120806445): serine palmitoyltransferase [K00654; EC 2.3.1.50]
  ugcg (120806396): ceramide glucosyltransferase [K00720; EC 2.4.1.80]
  gba1 (120783716): glucosylceramidase [K01201; EC 3.2.1.45]
  furinb (120793159): furin [K01349; EC 3.4.21.75]
  furina (120794708): furin [K01349; EC 3.4.21.75]
  120795618: calpain-1 [K01367; EC 3.4.22.52]
  120795730: calpain-1 [K01367; EC 3.4.22.52]
  120796298: calpain-1 [K01367; EC 3.4.22.52]
  capn1 (120797166): calpain-1 catalytic subunit isoform X1 [K01367; EC 3.4.22.52]
  120799962: calpain-1 [K01367; EC 3.4.22.52]
  120802854: calpain-1 [K01367; EC 3.4.22.52]
  blmh (120792308): bleomycin hydrolase [K01372; EC 3.4.22.40]
  padi2 (120783243): protein-arginine deiminase [K01481; EC 3.5.3.15]
  hal (120792984): histidine ammonia-lyase [K01745; EC 4.3.1.3]
  ppp2r1bb (120791923): serine/threonine-protein phosphatase 2A regulatory subunit A [K03456]
  120785294: serine/threonine-protein phosphatase 2A regulatory subunit B [K04354]
  ppp2r2ba (120785594): serine/threonine-protein phosphatase 2A regulatory subunit B [K04354]
  ppp2r2d (120796887): serine/threonine-protein phosphatase 2A regulatory subunit B [K04354]
  ppp2r2ca (120800332): serine/threonine-protein phosphatase 2A regulatory subunit B [K04354]
  ppp2r2aa (120804856): serine/threonine-protein phosphatase 2A regulatory subunit B [K04354]
  ppp2r2ab (120806891): serine/threonine-protein phosphatase 2A regulatory subunit B [K04354]
  120785263: serine/threonine-protein phosphatase 2A catalytic subunit alpha isoform-like isoform X1 [K04382; EC 3.1.3.16]
  ppp2cab (120802780): serine/threonine-protein phosphatase 2A catalytic subunit alpha isoform [K04382; EC 3.1.3.16]
  120804825: serine/threonine-protein phosphatase 2A catalytic subunit beta isoform isoform X1 [K04382; EC 3.1.3.16]
  kdsr (120799423): 3-dehydrosphinganine reductase [K04708; EC 1.1.1.102]
  tgm8 (120782961): transglutaminase 5 [K05622; EC 2.3.2.13]
  tgm5l (120783474): transglutaminase 5 [K05622; EC 2.3.2.13]
  120804470: transglutaminase 5 [K05622; EC 2.3.2.13]
  abca12 (120801645): ATP-binding cassette, subfamily A (ABC1), member 12 [K05646]
  tjp1a (120791782): tight junction protein 1 [K05701]
  tjp1b (120792999): tight junction protein 1 [K05701]
  cldn19 (120783054): claudin-19 [K06087]
  cldn12 (120783915): claudin-12 [K06087]
  cldni (120786239): claudin i [K06087]
  120786294: claudin-4 [K06087]
  120787453: putative claudin-24 [K06087]
  cldnk (120788297): claudin k [K06087]
  120789283: claudin-20-like [K06087]
  cldn11b (120789599): claudin-11b [K06087]
  cldn34a (120790451): claudin-34 [K06087]
  120790985: claudin-18-like isoform X1 [K06087]
  120791017: claudin-1-like [K06087]
  120791172: putative claudin-24 isoform X1 [K06087]
  120791852: claudin-4-like [K06087]
  120791862: claudin-4-like [K06087]
  120791867: claudin-4-like [K06087]
  120791880: claudin-4-like [K06087]
  cldnj (120791881): claudin j [K06087]
  120791928: claudin-4 isoform X1 [K06087]
  cldnf (120791970): claudin f [K06087]
  120792030: claudin-8-like [K06087]
  120792292: claudin-3-like [K06087]
  120792305: claudin-8-like [K06087]
  120792358: claudin-17-like [K06087]
  120792450: claudin-4-like [K06087]
  120792455: claudin-4-like [K06087]
  cldn15lb (120792506): claudin 15-like b [K06087]
  cldn11a (120794958): claudin-11a [K06087]
  cldn23l (120795600): claudin-23 [K06087]
  120795742: claudin-20 [K06087]
  cldn15a (120797351): claudin-15a [K06087]
  cldn7a (120797521): claudin-7-A [K06087]
  120797965: claudin-34-like [K06087]
  cldn10d (120798211): claudin-10 [K06087]
  cldn10e (120798349): claudin-10 [K06087]
  cldn10a (120798350): claudin-10a [K06087]
  cldn18 (120799189): claudin-18 isoform X1 [K06087]
  cldn1 (120799484): claudin-1 [K06087]
  120800546: claudin-9-like [K06087]
  120801606: claudin-14-like [K06087]
  120801735: claudin-10-like isoform X1 [K06087]
  120801817: claudin-10-like [K06087]
  cldn10l2 (120801925): claudin-10 [K06087]
  cldn7b (120802144): claudin-7-B [K06087]
  cldn2 (120802145): claudin-2 [K06087]
  120802228: claudin-4-like [K06087]
  120802229: claudin-4-like [K06087]
  cldn29 (120802230): claudin-4 [K06087]
  120802256: claudin-4-like [K06087]
  cldnd (120802257): claudin-like protein ZF-A89 [K06087]
  120802258: claudin-4-like [K06087]
  120802334: claudin-15-like [K06087]
  120802589: claudin-4-like [K06087]
  120803029: claudin-3-like [K06087]
  cldn3d (120803126): claudin 3d [K06087]
  cldn26 (120805716): putative claudin-24 [K06087]
  cldn5a (120805769): claudin 5a [K06087]
  cldn5b (120806056): claudin-5b [K06087]
  cldn23.1 (120806758): claudin 23a [K06087]
  si:ch73-61d6.3 (120790605): occludin [K06088]
  ocln1 (120799196): occludin [K06088]
  oclnb (120804737): occludin [K06088]
  oclna (120806006): occludin [K06088]
  col4a4 (120792016): collagen alpha-4(IV) chain [K06237]
  col4a3 (120792259): collagen alpha-5(IV) chain [K06237]
  col4a6 (120797214): LOW QUALITY PROTEIN: collagen alpha-6(IV) chain [K06237]
  col4a5 (120797215): collagen alpha-5(IV) chain isoform X1 [K06237]
  120799051: collagen alpha-5(IV) chain-like [K06237]
  120799052: collagen alpha-4(IV) chain-like [K06237]
  col4a2 (120801490): collagen alpha-2(IV) chain isoform X1 [K06237]
  col4a1 (120801496): collagen alpha-1(IV) chain [K06237]
  lama3 (120790385): laminin, alpha 3/5 [K06240]
  120798860: laminin, alpha 3/5 [K06240]
  lama5 (120803603): laminin, alpha 3/5 [K06240]
  120807079: laminin, beta 3 [K06244]
  lamc2 (120800372): laminin, gamma 2 [K06246]
  120785772: integrin alpha-6-like isoform X1 [K06485]
  120798569: integrin alpha-6-like isoform X1 [K06485]
  itga6a (120801471): integrin alpha-6 isoform X1 [K06485]
  itgb4 (120794325): integrin beta-4 isoform X1 [K06525]
  120790329: desmoglein-2-like [K07597]
  120783277: keratin, type I cytoskeletal 18-like [K07604]
  120788328: keratin, type I cytoskeletal 13-like isoform X1 [K07604]
  120788332: keratin, type I cytoskeletal 13-like isoform X1 [K07604]
  120788334: keratin, type I cytoskeletal 13-like [K07604]
  120788340: keratin, type I cytoskeletal 13-like [K07604]
  120798114: keratin, type I cytoskeletal 18-like isoform X1 [K07604]
  120799782: keratin, type I cytoskeletal 13-like [K07604]
  krt94 (120799872): keratin 94 isoform X1 [K07604]
  krt15 (120800232): keratin, type I cytoskeletal 15 [K07604]
  krt98 (120800233): keratin 98 [K07604]
  120800235: keratin, type I cytoskeletal 50 kDa-like [K07604]
  120803637: keratin, type I cytoskeletal 18-like [K07604]
  krt18a.1 (120803638): keratin, type I cytoskeletal 18 [K07604]
  krt1-c5 (120804659): keratin, type 1, gene c5 [K07604]
  si:ch211-243g18.2 (120806516): keratin, type I cytoskeletal 18 [K07604]
  120783362: keratin, type II cytoskeletal 8-like [K07605]
  120783476: intermediate filament protein ON3-like [K07605]
  120798115: intermediate filament protein ON3-like [K07605]
  krt8 (120803714): keratin, type II cytoskeletal 8 [K07605]
  120803831: keratin, type II cytoskeletal 8-like [K07605]
  120803849: keratin, type II cytoskeletal 8-like [K07605]
  si:dkey-222f2.1 (120807482): intermediate filament protein ON3 [K07605]
  st14 (120783768): suppressor of tumorigenicity protein 14 [K08670; EC 3.4.21.109]
  st14a (120792473): suppressor of tumorigenicity protein 14 [K08670; EC 3.4.21.109]
  120803752: suppressor of tumorigenicity protein 14 [K08670; EC 3.4.21.109]
  pcsk6 (120789531): proprotein convertase subtilisin/kexin type 6 [K08672; EC 3.4.21.-]
  ephx2 (120798362): soluble epoxide hydrolase / lipid-phosphate phosphatase [K08726; EC 3.3.2.10, 3.1.3.76]
  120800383: solute carrier family 27 (fatty acid transporter), member 1/4 [K08745; EC 6.2.1.-]
  slc27a4 (120806098): solute carrier family 27 (fatty acid transporter), member 1/4 [K08745; EC 6.2.1.-]
  slc27a1a (120807012): solute carrier family 27 (fatty acid transporter), member 1/4 [K08745; EC 6.2.1.-]
  jupb (120788444): junction plakoglobin isoform X1 [K10056]
  120800165: junction plakoglobin-like [K10056]
  elovl1b (120790657): elongation of very long chain fatty acids protein 1 [K10247; EC 2.3.1.199]
  elovl1a (120799245): elongation of very long chain fatty acids protein 1 [K10247; EC 2.3.1.199]
  elovl4a (120783758): elongation of very long chain fatty acids protein 4 [K10249; EC 2.3.1.199]
  elovl4b (120789412): elongation of very long chain fatty acids protein 4 [K10249; EC 2.3.1.199]
  elovl8b (120791203): elongation of very long chain fatty acids protein 4 [K10249; EC 2.3.1.199]
  elovl8a (120799338): elongation of very long chain fatty acids protein 4 [K10249; EC 2.3.1.199]
  dspa (120798662): desmoplakin isoform X1 [K10381]
  dst (120796048): dystonin [K10382]
  evplb (120788499): envoplakin [K10383]
  ppl (120807329): periplakin [K10386]
  pkp1a (120803494): plakophilin 1 [K10387]
  pkp1b (120806913): plakophilin 1 [K10387]
  plecb (120783895): plectin [K10388]
  pleca (120786785): plectin [K10388]
  ppp2r3c (120795202): serine/threonine-protein phosphatase 2A regulatory subunit B'' [K11583]
  ppp2r3a (120795522): serine/threonine-protein phosphatase 2A regulatory subunit B'' [K11583]
  ppp2r3b (120801858): serine/threonine-protein phosphatase 2A regulatory subunit B'' [K11583]
  ppp2r5a (120788832): serine/threonine-protein phosphatase 2A regulatory subunit B' [K11584]
  ppp2r5cb (120788889): serine/threonine-protein phosphatase 2A regulatory subunit B' [K11584]
  ppp2r5eb (120795362): serine/threonine-protein phosphatase 2A regulatory subunit B' [K11584]
  ppp2r5ca (120795372): serine/threonine-protein phosphatase 2A regulatory subunit B' [K11584]
  ppp2r5d (120796637): serine/threonine-protein phosphatase 2A regulatory subunit B' [K11584]
  ppp2r5b (120797769): serine/threonine-protein phosphatase 2A regulatory subunit B' [K11584]
  pkp2 (120797260): plakophilin 2 [K12642]
  abhd5a (120783846): abhydrolase domain-containing protein 5 [K13699; EC 2.3.1.51]
  120785898: abhydrolase domain-containing protein 5 [K13699; EC 2.3.1.51]
  col7a1 (120783134): collagen type VII alpha [K16628]
  gba2 (120797366): non-lysosomal glucosylceramidase [K17108; EC 3.2.1.45]
  s100a10b (120784256): protein S100-A10b [K17274]
  s100a10a (120785969): protein S100-A10a [K17274]
  si:dkey-17e16.9 (120788899): hydroperoxy icosatetraenoate dehydratase/isomerase [K18684; EC 4.2.1.152, 5.4.4.7]
  zgc:152891 (120802480): hydroperoxy icosatetraenoate dehydratase/isomerase [K18684; EC 4.2.1.152, 5.4.4.7]
  120784057: protein S100-A1-like [K23758]
  120784201: protein S100-A1-like [K23758]
  s100t (120784402): S100 calcium binding protein T [K23758]
  s100s (120786452): S100 calcium binding protein S [K23758]
  120786468: ictacalcin-like [K23761]
  s100a11 (120786710): protein S100-A11 [K23765]
  s100v2 (120787536): S100 calcium binding protein V2 [K23767]
  si:ch211-105c13.3 (120783643): protein S100-A13 [K23768]
  s100u (120786756): S100 calcium binding protein U [K23768]
  cers3b (120793324): very-long-chain ceramide synthase / ultra-long-chain ceramide synthase [K24622; EC 2.3.1.297, 2.3.1.298]
  cers3a (120796400): very-long-chain ceramide synthase / ultra-long-chain ceramide synthase [K24622; EC 2.3.1.297, 2.3.1.298]
  kaznb (120782921): kazrin [K28344]
  120803673: kazrin [K28344]

This pathway is Cornified envelope formation - Xiphias gladius (swordfish).
KEGG pathway xgl04382
Class: Organismal Systems > Development and regeneration
